# Fatty acid biosynthesis - Ralstonia wenshanensis
KEGG pathway rwe00061
Organism: Ralstonia wenshanensis (Prokaryotes > Bacteria > Betaproteobacteria > Ralstonia)
The steps and any description are KEGG's general ones. This genome's genes are matched to them by orthology.
Only part of this genome's gene assignments is listed here.
Class: Metabolism > Lipid metabolism

Fatty acid biosynthesis, elongation (module M00083, complete in this genome)
1. Acetyl-[acyl-carrier protein] + Malonyl-[acyl-carrier protein] => Acetoacetyl-[acp]. Acetyl-[acyl-carrier protein] + Malonyl-[acyl-carrier protein] <=> Acetoacetyl-[acp] + CO2 + Acyl-carrier protein (R04355, EC 2.3.1.179, 2.3.1.41). Catalysed by 3-oxoacyl-[acyl-carrier-protein] synthase I: KOL96_09590; 3-oxoacyl-[acyl-carrier-protein] synthase II: fabF (KOL96_12630).
2. Acetoacetyl-[acp] <=> (3R)-3-Hydroxybutanoyl-[acyl-carrier protein]. (3R)-3-Hydroxybutanoyl-[acyl-carrier protein] + NADP+ <=> Acetoacetyl-[acp] + NADPH + H+ (R04533, EC 1.1.1.100). Catalysed by 3-oxoacyl-[acyl-carrier protein] reductase: KOL96_05630, KOL96_05930, KOL96_10160, fabG (KOL96_12620), KOL96_18115, KOL96_18850.
3. (3R)-3-Hydroxybutanoyl-[acyl-carrier protein] <=> But-2-enoyl-[acyl-carrier protein]. (3R)-3-Hydroxybutanoyl-[acyl-carrier protein] <=> But-2-enoyl-[acyl-carrier protein] + H2O (R04428, EC 4.2.1.59). Catalysed by 3-hydroxyacyl-[acyl-carrier-protein] dehydratase: fabZ (KOL96_14630).
4. But-2-enoyl-[acyl-carrier protein] <=> Butyryl-[acp]. Butyryl-[acp] + NAD+ <=> But-2-enoyl-[acyl-carrier protein] + NADH + H+ (R04429, EC 1.3.1.9). Catalysed by enoyl-[acyl-carrier protein] reductase I: fabI (KOL96_13120). Alternatively: Butyryl-[acp] + NADP+ <=> But-2-enoyl-[acyl-carrier protein] + NADPH + H+ (R04430, EC 1.3.1.10). Catalysed by enoyl-[acyl-carrier protein] reductase I: fabI.
5. Butyryl-[acp] + Malonyl-[acyl-carrier protein] => 3-Oxohexanoyl-[acp]. Butyryl-[acp] + Malonyl-[acyl-carrier protein] <=> 3-Oxohexanoyl-[acp] + CO2 + Acyl-carrier protein (R04952, EC 2.3.1.179, 2.3.1.41). Catalysed by 3-oxoacyl-[acyl-carrier-protein] synthase I: KOL96_09590; 3-oxoacyl-[acyl-carrier-protein] synthase II: fabF.
6. 3-Oxohexanoyl-[acp] <=> (3R)-3-Hydroxyhexanoyl-[acyl-carrier protein]. (3R)-3-Hydroxyhexanoyl-[acyl-carrier protein] + NADP+ <=> 3-Oxohexanoyl-[acp] + NADPH + H+ (R04953, EC 1.1.1.100). Catalysed by 3-oxoacyl-[acyl-carrier protein] reductase: KOL96_05630, KOL96_05930, KOL96_10160, fabG, KOL96_18115, KOL96_18850.
7. (3R)-3-Hydroxyhexanoyl-[acyl-carrier protein] <=> trans-Hex-2-enoyl-[acp]. (3R)-3-Hydroxyhexanoyl-[acyl-carrier protein] <=> trans-Hex-2-enoyl-[acp] + H2O (R04954, EC 4.2.1.59). Catalysed by 3-hydroxyacyl-[acyl-carrier-protein] dehydratase: fabZ.
8. trans-Hex-2-enoyl-[acp] <=> Hexanoyl-[acp]. Hexanoyl-[acp] + NAD+ <=> trans-Hex-2-enoyl-[acp] + NADH + H+ (R04955, EC 1.3.1.9). Catalysed by enoyl-[acyl-carrier protein] reductase I: fabI. Alternatively: Hexanoyl-[acp] + NADP+ <=> trans-Hex-2-enoyl-[acp] + NADPH + H+ (R04956, EC 1.3.1.10). Catalysed by enoyl-[acyl-carrier protein] reductase I: fabI.
9. Hexanoyl-[acp] + Malonyl-[acyl-carrier protein] => 3-Oxooctanoyl-[acp]. Hexanoyl-[acp] + Malonyl-[acyl-carrier protein] <=> 3-Oxooctanoyl-[acp] + CO2 + Acyl-carrier protein (R04957, EC 2.3.1.179, 2.3.1.41). Catalysed by 3-oxoacyl-[acyl-carrier-protein] synthase I: KOL96_09590; 3-oxoacyl-[acyl-carrier-protein] synthase II: fabF.
10. 3-Oxooctanoyl-[acp] <=> (3R)-3-Hydroxyoctanoyl-[acyl-carrier protein]. (3R)-3-Hydroxyoctanoyl-[acyl-carrier protein] + NADP+ <=> 3-Oxooctanoyl-[acp] + NADPH + H+ (R04536, EC 1.1.1.100). Catalysed by 3-oxoacyl-[acyl-carrier protein] reductase: KOL96_05630, KOL96_05930, KOL96_10160, fabG, KOL96_18115, KOL96_18850.
11. (3R)-3-Hydroxyoctanoyl-[acyl-carrier protein] <=> trans-Oct-2-enoyl-[acp]. (3R)-3-Hydroxyoctanoyl-[acyl-carrier protein] <=> trans-Oct-2-enoyl-[acp] + H2O (R04537, EC 4.2.1.59). Catalysed by 3-hydroxyacyl-[acyl-carrier-protein] dehydratase: fabZ.
12. trans-Oct-2-enoyl-[acp] <=> Octanoyl-[acp]. Octanoyl-[acp] + NAD+ <=> trans-Oct-2-enoyl-[acp] + NADH + H+ (R04958, EC 1.3.1.9). Catalysed by enoyl-[acyl-carrier protein] reductase I: fabI. Alternatively: Octanoyl-[acp] + NADP+ <=> trans-Oct-2-enoyl-[acp] + NADPH + H+ (R04959, EC 1.3.1.10). Catalysed by enoyl-[acyl-carrier protein] reductase I: fabI.
13. Octanoyl-[acp] + Malonyl-[acyl-carrier protein] => 3-Oxodecanoyl-[acp]. Octanoyl-[acp] + Malonyl-[acyl-carrier protein] <=> 3-Oxodecanoyl-[acp] + CO2 + Acyl-carrier protein (R04960, EC 2.3.1.179, 2.3.1.41). Catalysed by 3-oxoacyl-[acyl-carrier-protein] synthase I: KOL96_09590; 3-oxoacyl-[acyl-carrier-protein] synthase II: fabF.
14. 3-Oxodecanoyl-[acp] <=> (3R)-3-Hydroxydecanoyl-[acyl-carrier protein]. (3R)-3-Hydroxydecanoyl-[acyl-carrier protein] + NADP+ <=> 3-Oxodecanoyl-[acp] + NADPH (R04534, EC 1.1.1.100). Catalysed by 3-oxoacyl-[acyl-carrier protein] reductase: KOL96_05630, KOL96_05930, KOL96_10160, fabG, KOL96_18115, KOL96_18850.
15. (3R)-3-Hydroxydecanoyl-[acyl-carrier protein] <=> trans-Dec-2-enoyl-[acp]. (3R)-3-Hydroxydecanoyl-[acyl-carrier protein] <=> trans-Dec-2-enoyl-[acp] + H2O (R04535, EC 4.2.1.59). Catalysed by 3-hydroxyacyl-[acyl-carrier-protein] dehydratase: fabZ.
16. trans-Dec-2-enoyl-[acp] <=> Decanoyl-[acp]. Decanoyl-[acp] + NAD+ <=> trans-Dec-2-enoyl-[acp] + NADH + H+ (R04961, EC 1.3.1.9). Catalysed by enoyl-[acyl-carrier protein] reductase I: fabI. Alternatively: Decanoyl-[acp] + NADP+ <=> trans-Dec-2-enoyl-[acp] + NADPH + H+ (R04962, EC 1.3.1.10). Catalysed by enoyl-[acyl-carrier protein] reductase I: fabI.
17. Decanoyl-[acp] + Malonyl-[acyl-carrier protein] => 3-Oxododecanoyl-[acp]. Decanoyl-[acp] + Malonyl-[acyl-carrier protein] <=> 3-Oxododecanoyl-[acp] + CO2 + Acyl-carrier protein (R04963, EC 2.3.1.179, 2.3.1.41). Catalysed by 3-oxoacyl-[acyl-carrier-protein] synthase I: KOL96_09590; 3-oxoacyl-[acyl-carrier-protein] synthase II: fabF.
18. 3-Oxododecanoyl-[acp] <=> (3R)-3-Hydroxydodecanoyl-[acyl-carrier protein]. (3R)-3-Hydroxydodecanoyl-[acyl-carrier protein] + NADP+ <=> 3-Oxododecanoyl-[acp] + NADPH + H+ (R04964, EC 1.1.1.100). Catalysed by 3-oxoacyl-[acyl-carrier protein] reductase: KOL96_05630, KOL96_05930, KOL96_10160, fabG, KOL96_18115, KOL96_18850.
19. (3R)-3-Hydroxydodecanoyl-[acyl-carrier protein] <=> trans-Dodec-2-enoyl-[acp]. (3R)-3-Hydroxydodecanoyl-[acyl-carrier protein] <=> trans-Dodec-2-enoyl-[acp] + H2O (R04965, EC 4.2.1.59). Catalysed by 3-hydroxyacyl-[acyl-carrier-protein] dehydratase: fabZ.
20. trans-Dodec-2-enoyl-[acp] <=> Dodecanoyl-[acyl-carrier protein]. Dodecanoyl-[acyl-carrier protein] + NAD+ <=> trans-Dodec-2-enoyl-[acp] + NADH + H+ (R04724, EC 1.3.1.9). Catalysed by enoyl-[acyl-carrier protein] reductase I: fabI. Alternatively: Dodecanoyl-[acyl-carrier protein] + NADP+ <=> trans-Dodec-2-enoyl-[acp] + NADPH + H+ (R04725, EC 1.3.1.10). Catalysed by enoyl-[acyl-carrier protein] reductase I: fabI.
21. Dodecanoyl-[acyl-carrier protein] + Malonyl-[acyl-carrier protein] => 3-Oxotetradecanoyl-[acp]. Dodecanoyl-[acyl-carrier protein] + Malonyl-[acyl-carrier protein] <=> 3-Oxotetradecanoyl-[acp] + CO2 + Acyl-carrier protein (R04726, EC 2.3.1.179, 2.3.1.41). Catalysed by 3-oxoacyl-[acyl-carrier-protein] synthase I: KOL96_09590; 3-oxoacyl-[acyl-carrier-protein] synthase II: fabF.
22. 3-Oxotetradecanoyl-[acp] <=> (3R)-3-Hydroxytetradecanoyl-[acyl-carrier protein]. (3R)-3-Hydroxytetradecanoyl-[acyl-carrier protein] + NADP+ <=> 3-Oxotetradecanoyl-[acp] + NADPH + H+ (R04566, EC 1.1.1.100). Catalysed by 3-oxoacyl-[acyl-carrier protein] reductase: KOL96_05630, KOL96_05930, KOL96_10160, fabG, KOL96_18115, KOL96_18850.
23. (3R)-3-Hydroxytetradecanoyl-[acyl-carrier protein] <=> trans-Tetradec-2-enoyl-[acp]. (3R)-3-Hydroxytetradecanoyl-[acyl-carrier protein] <=> trans-Tetradec-2-enoyl-[acp] + H2O (R04568, EC 4.2.1.59). Catalysed by 3-hydroxyacyl-[acyl-carrier-protein] dehydratase: fabZ.
24. trans-Tetradec-2-enoyl-[acp] <=> Tetradecanoyl-[acp]. Tetradecanoyl-[acp] + NAD+ <=> trans-Tetradec-2-enoyl-[acp] + NADH + H+ (R04966, EC 1.3.1.9). Catalysed by enoyl-[acyl-carrier protein] reductase I: fabI. Alternatively: Tetradecanoyl-[acp] + NADP+ <=> trans-Tetradec-2-enoyl-[acp] + NADPH + H+ (R04967, EC 1.3.1.10). Catalysed by enoyl-[acyl-carrier protein] reductase I: fabI.
25. Tetradecanoyl-[acp] + Malonyl-[acyl-carrier protein] => 3-Oxohexadecanoyl-[acp]. Tetradecanoyl-[acp] + Malonyl-[acyl-carrier protein] <=> 3-Oxohexadecanoyl-[acp] + CO2 + Acyl-carrier protein (R04968, EC 2.3.1.179, 2.3.1.41). Catalysed by 3-oxoacyl-[acyl-carrier-protein] synthase I: KOL96_09590; 3-oxoacyl-[acyl-carrier-protein] synthase II: fabF.
26. 3-Oxohexadecanoyl-[acp] <=> (3R)-3-Hydroxypalmitoyl-[acyl-carrier protein]. (3R)-3-Hydroxypalmitoyl-[acyl-carrier protein] + NADP+ <=> 3-Oxohexadecanoyl-[acp] + NADPH + H+ (R04543, EC 1.1.1.100). Catalysed by 3-oxoacyl-[acyl-carrier protein] reductase: KOL96_05630, KOL96_05930, KOL96_10160, fabG, KOL96_18115, KOL96_18850.
27. (3R)-3-Hydroxypalmitoyl-[acyl-carrier protein] <=> trans-Hexadec-2-enoyl-[acp]. (3R)-3-Hydroxypalmitoyl-[acyl-carrier protein] <=> trans-Hexadec-2-enoyl-[acp] + H2O (R04544, EC 4.2.1.59). Catalysed by 3-hydroxyacyl-[acyl-carrier-protein] dehydratase: fabZ.
28. trans-Hexadec-2-enoyl-[acp] <=> Hexadecanoyl-[acp]. Hexadecanoyl-[acp] + NAD+ <=> trans-Hexadec-2-enoyl-[acp] + NADH + H+ (R04969, EC 1.3.1.9). Catalysed by enoyl-[acyl-carrier protein] reductase I: fabI. Alternatively: Hexadecanoyl-[acp] + NADP+ <=> trans-Hexadec-2-enoyl-[acp] + NADPH + H+ (R04970, EC 1.3.1.10). Catalysed by enoyl-[acyl-carrier protein] reductase I: fabI.

Fatty acid biosynthesis, initiation (module M00082, complete in this genome)
1. Acetyl-CoA <=> Malonyl-CoA. ATP + Acetyl-CoA + HCO3- <=> ADP + Orthophosphate + Malonyl-CoA (R00742, EC 6.4.1.2). Catalysed by acetyl-CoA carboxylase, biotin carboxylase subunit: accC (KOL96_20745); acetyl-CoA carboxylase carboxyl transferase subunit alpha: KOL96_13100; acetyl-CoA carboxylase carboxyl transferase subunit beta: accD (KOL96_16945); acetyl-CoA carboxylase biotin carboxyl carrier protein: KOL96_20740.
2. Malonyl-CoA => Malonyl-[acyl-carrier protein]. Malonyl-CoA + Acyl-carrier protein <=> CoA + Malonyl-[acyl-carrier protein] (R01626, EC 2.3.1.39). Catalysed by [acyl-carrier-protein] S-malonyltransferase: fabD (KOL96_12615).
3. From the substrate of step 1: Acetyl-CoA => Acetyl-[acyl-carrier protein]. Reaction R01624.
4. Acetyl-[acyl-carrier protein] + Malonyl-[acyl-carrier protein] => Acetoacetyl-[acp]. Reaction R04355 (KOL96_09590, fabF), as in step 1 of module M00083.
Alternative to steps 3-4: Acetyl-CoA + Malonyl-[acyl-carrier protein] => Acetoacetyl-[acp]. Acetyl-CoA + Malonyl-[acyl-carrier protein] <=> Acetoacetyl-[acp] + CoA + CO2 (R10707, EC 2.3.1.180). Catalysed by 3-oxoacyl-[acyl-carrier-protein] synthase III: KOL96_02870, KOL96_12610.

Further reactions
Hexadecanoic acid => Palmitoyl-CoA. ATP + Hexadecanoic acid + CoA <=> AMP + Palmitoyl-CoA + Diphosphate (R01280, EC 6.2.1.3). Catalysed by long-chain-fatty-acid---CoA ligase: KOL96_01855, KOL96_03225, KOL96_08530, KOL96_10145, KOL96_18285, KOL96_21115, KOL96_24155.
Acyl-[acyl-carrier protein] + Malonyl-[acyl-carrier protein] => 3-Oxoacyl-[acyl-carrier protein]. Acyl-[acyl-carrier protein] + Malonyl-[acyl-carrier protein] <=> 3-Oxoacyl-[acyl-carrier protein] + CO2 + Acyl-carrier protein (R02768, EC 2.3.1.179, 2.3.1.41). Catalysed by 3-oxoacyl-[acyl-carrier-protein] synthase I: KOL96_09590; 3-oxoacyl-[acyl-carrier-protein] synthase II: fabF.
3-Oxoacyl-[acyl-carrier protein] <=> (3R)-3-Hydroxyacyl-[acyl-carrier protein]. (3R)-3-Hydroxyacyl-[acyl-carrier protein] + NADP+ <=> 3-Oxoacyl-[acyl-carrier protein] + NADPH + H+ (R02767, EC 1.1.1.100). Catalysed by 3-oxoacyl-[acyl-carrier protein] reductase: KOL96_05630, KOL96_05930, KOL96_10160, fabG, KOL96_18115, KOL96_18850.
(3R)-3-Hydroxyacyl-[acyl-carrier protein] <=> trans-2,3-Dehydroacyl-[acyl-carrier protein]. (3R)-3-Hydroxyacyl-[acyl-carrier protein] <=> trans-2,3-Dehydroacyl-[acyl-carrier protein] + H2O (R10208, EC 4.2.1.59). Catalysed by 3-hydroxyacyl-[acyl-carrier-protein] dehydratase: fabZ.
trans-2,3-Dehydroacyl-[acyl-carrier protein] <=> Acyl-[acyl-carrier protein]. Acyl-[acyl-carrier protein] + NAD+ <=> trans-2,3-Dehydroacyl-[acyl-carrier protein] + NADH + H+ (R01403, EC 1.3.1.9). Catalysed by enoyl-[acyl-carrier protein] reductase I: fabI.
trans-2,3-Dehydroacyl-[acyl-carrier protein] <=> Acyl-[acyl-carrier protein]. Acyl-[acyl-carrier protein] + NADP+ <=> trans-2,3-Dehydroacyl-[acyl-carrier protein] + NADPH + H+ (R01404, EC 1.3.1.10). Catalysed by enoyl-[acyl-carrier protein] reductase I: fabI.
Hexadecanoyl-[acp] + Malonyl-[acyl-carrier protein] => 3-Oxostearoyl-[acp]. Hexadecanoyl-[acp] + Malonyl-[acyl-carrier protein] <=> 3-Oxostearoyl-[acp] + Acyl-carrier protein + CO2 (R07762, EC 2.3.1.179, 2.3.1.41). Catalysed by 3-oxoacyl-[acyl-carrier-protein] synthase I: KOL96_09590; 3-oxoacyl-[acyl-carrier-protein] synthase II: fabF.
3-Oxostearoyl-[acp] <=> (3R)-3-Hydroxyoctadecanoyl-[acyl-carrier protein]. 3-Oxostearoyl-[acp] + NADPH + H+ <=> (3R)-3-Hydroxyoctadecanoyl-[acyl-carrier protein] + NADP+ (R07763, EC 1.1.1.100). Catalysed by 3-oxoacyl-[acyl-carrier protein] reductase: KOL96_05630, KOL96_05930, KOL96_10160, fabG, KOL96_18115, KOL96_18850.
(3R)-3-Hydroxyoctadecanoyl-[acyl-carrier protein] <=> (2E)-Octadecenoyl-[acp]. (3R)-3-Hydroxyoctadecanoyl-[acyl-carrier protein] <=> (2E)-Octadecenoyl-[acp] + H2O (R07764, EC 2.3.1.-, 4.2.1.-). Catalysed by 3-hydroxyacyl-[acyl-carrier-protein] dehydratase: fabZ.
(2E)-Octadecenoyl-[acp] <=> Octadecanoyl-[acyl-carrier protein]. (2E)-Octadecenoyl-[acp] + NADH + H+ <=> Octadecanoyl-[acyl-carrier protein] + NAD+ (R07765, EC 1.3.1.9). Catalysed by enoyl-[acyl-carrier protein] reductase I: fabI.
Long-chain fatty acid => Long-chain acyl-CoA. ATP + Long-chain fatty acid + CoA <=> AMP + Diphosphate + Long-chain acyl-CoA (R00390, EC 6.2.1.3). Catalysed by long-chain-fatty-acid---CoA ligase: KOL96_01855, KOL96_03225, KOL96_08530, KOL96_10145, KOL96_18285, KOL96_21115, KOL96_24155.

Modules complete in this genome
beta-Oxidation, acyl-CoA synthesis (M00086)
Fatty acid biosynthesis, initiation (M00082)
Fatty acid biosynthesis, elongation (M00083)
